Regulon: PK00568.1 targets
Species: Cannabis sativa
Database: PlantRegMap
Method: promoter scan with the factor's binding motif, no further support

Genes with the motif in their promoter (909):
PK00590.1, PK17006.1_2, PK06001.1_2, PK28466.1_2, PK12197.1_4, PK27070.1_116, PK12653.1_3, PK04772.1_2, PK00911.3, PK29684.1, PK02987.4_284, PK06523.2, PK12112.16, PK08057.1_5, PK27827.1_3, PK05247.1_5, PK07894.1_4, PK11962.1_3, PK24541.1_3, PK07124.4, PK23120.1, PK10903.1, PK02298.1, PK24700.1, PK09006.1,
PK07585.1, PK29842.1, PK00231.3, PK18526.1_3, PK25833.1, PK00590.1_2, PK07437.1_2, PK20447.1, PK21017.1, PK27070.1_197, PK07945.1_5, PK04772.1, PK10022.1, PK27986.1_2, PK09275.2_2, PK13056.1_3, PK25757.1_2, PK21899.1_2, PK14195.2_2, PK26638.1_2, PK05604.1_2, PK20010.1, PK00054.1_2, PK16299.1_50, PK02860.1_3,
PK28227.1_5, PK25521.1_4, PK27443.1_2, PK10182.2, PK23199.1_2, PK06478.1, PK17926.1_4, PK22366.1_8, PK09298.1_3, PK18366.1, PK10198.1_5, PK13271.1_3, PK05871.1_6, PK20887.2, PK28358.1_2, PK28158.1, PK22906.1, PK03228.12, PK20271.1, PK24216.1_2, PK12298.1_2, PK02662.2_2, PK03428.1_4, PK18158.1_2, PK01428.2,
PK25881.1, PK19289.2_3, PK02151.2_2, PK05215.1, PK00180.1_3, PK22960.1_27, PK05318.1, PK09620.1_2, PK11622.1, PK00865.1, PK19713.1_2, PK21293.1, PK25135.1, PK12146.1, PK15266.1, PK12729.1_2, PK22366.1_18, PK00947.2, PK15362.1, PK06390.1_3, PK02817.1_3, PK10357.1, PK01783.2, PK23327.1, PK25127.1_2,
PK02987.2_243, PK05247.1_9, PK26068.1, PK22366.1_21, PK15607.3, PK24760.2_3, PK09211.1, PK28176.1, PK26909.1, PK26160.1, PK12667.1, PK07124.3, PK10094.2, PK19896.1, PK00097.1_2, PK07894.1_5, PK08000.1, PK19991.2, PK18985.1, PK05520.1_2, PK00211.2_2, PK16403.1, PK22237.1_2, PK07945.1, PK10440.2,
PK17524.1, PK04581.1_3, PK05247.1_14, PK03878.2, PK22448.1_3, PK02987.2_192, PK25951.1_2, PK29540.1, PK10625.1_13, PK05955.1, PK05653.1, PK14567.1, PK16919.1_4, PK07945.1_6, PK24319.1_2, PK08205.1_2, PK05247.1_23, PK02252.1, PK27070.1_551, PK12653.2, PK04941.1_2, PK05247.1_2, PK09620.1, PK10781.1_2, PK13312.1_5,
PK12292.3, PK05607.1_3, PK11323.1, PK18015.1, PK00192.1, PK00069.1, PK21346.2, PK13609.1, PK01927.2_3, PK02662.2, PK01633.1, PK21944.1, PK00220.1, PK04694.2, PK04759.4_2, PK01387.1_2, PK14548.1_45, PK05247.1_24, PK04865.1, PK16088.1, PK02372.2_2, PK18547.2, PK14185.1, PK29465.1, PK02092.1_2,
PK03562.1, PK12595.1, PK11148.3, PK05354.1_2, PK01487.1_411, PK19224.1, PK26799.1, PK27070.1_206, PK09434.1_3, PK07044.1, PK15514.1, PK08000.1_2, PK02640.3_2, PK12152.1_3, PK02286.1_3, PK02219.1, PK11833.1, PK27061.1_2, PK05247.1_29, PK01970.1_9, PK10371.1_2, PK01946.2, PK08806.1_2, PK11636.1_2, PK19436.2,
PK05422.1, PK02987.4_154, PK06896.2_5, PK21637.1_2, PK14386.1_2, PK14805.1_2, PK19173.3_23, PK06518.1_2, PK14006.1_8, PK02215.1_2, PK06614.4_93, PK17434.1_2, PK12221.2, PK18719.1, PK27827.1_2, PK00231.2, PK11324.2, PK28466.1, PK20226.1, PK02286.1_2, PK11063.2, PK15607.2, PK29096.1, PK03606.1, PK06896.1_2,
PK21698.1_9, PK24216.1, PK05681.1_3, PK13140.1_4, PK06896.8_2, PK21422.1, PK11938.1, PK00069.4, PK07124.5, PK27858.1, PK05215.1_2, PK07894.1_3, PK12197.3_2, PK17823.1_16, PK01178.1, PK06103.1, PK26211.1_2, PK28931.1, PK28976.1_2, PK01534.3, PK17780.1, PK02342.1_2, PK07986.1_2, PK26618.1_3, PK06631.1,
PK10440.2_3, PK00018.4_2, PK07705.1, PK09320.1, PK03968.2, PK22592.1_3, PK29784.1, PK05247.1_25, PK23568.1, PK15416.3, PK15176.1, PK18444.1_2, PK28720.1, PK01970.3_5, PK12823.1, PK05607.2_2, PK16254.1_4, PK28158.1_2, PK11785.1, PK27775.1_2, PK05247.1_7, PK03328.4, PK07134.1, PK01691.1, PK00220.1_3,
PK15788.1_2, PK27575.1, PK22794.1, PK05422.1_2, PK10638.1, PK02035.1_5, PK08755.1, PK19016.1, PK18026.1_3, PK01704.1, PK24938.1, PK08039.1_5, PK01677.1_3, PK17685.1_3, PK13128.1, PK16193.1_3, PK17941.1, PK01428.3, PK08594.1, PK29385.1_2, PK06618.1_3, PK29664.1, PK27423.1_2, PK24885.1, PK23220.1,
PK12146.2, PK00069.4_2, PK08779.1, PK05222.1_2, PK02100.1_2, PK07894.1_2, PK12700.1_2, PK08838.1, PK29490.1, PK08123.2_2, PK22168.1, PK12146.1_2, PK16637.1_3, PK26172.1, PK01589.1_4, PK18075.1, PK21599.1_2, PK22184.2, PK05524.1, PK08913.1, PK03606.1_2, PK09480.1, PK25213.1, PK25861.1_4, PK29000.1,
PK05321.3_2, PK20612.2, PK21531.1_2, PK05247.1_10, PK04581.1_2, PK17147.1, PK22824.1, PK21914.3, PK02932.1_38, PK15524.1_3, PK15630.1_2, PK17507.11, PK11731.1, PK06214.1_2, PK01588.1_2, PK27070.1_167, PK27070.1_459, PK25757.2_2, PK19825.1_2, PK21879.1, PK02674.1_2, PK24687.1_2, PK17926.1_3, PK16805.2, PK22894.1_3,
PK27533.1, PK27070.1_515, PK05247.1_17, PK05876.1_2, PK10094.1, PK13112.1_2, PK10675.1, PK01809.1, PK26798.1_3, PK20453.1, PK23134.2_2, PK25831.1, PK06614.4_41, PK24862.1_2, PK12842.1, PK02537.1, PK10781.2_2, PK02899.2, PK17926.1, PK19793.1, PK24576.1_4, PK02092.1, PK09485.1_2, PK05247.1_30, PK27775.1,
PK12267.1, PK02372.4_2, PK15582.2_4, PK07138.1, PK09675.1, PK12298.2, PK00659.1, PK04332.1_3, PK24237.1_2, PK02618.1_3, PK08471.1, PK28641.1, PK14451.1_4, PK24216.2_2, PK06372.1_3, PK01641.1_13, PK01904.4, PK14947.2_4, PK03891.1_2, PK08193.1, PK27070.1_158, PK13560.6, PK25554.1, PK26068.1_2, PK27070.1_472,
PK05247.1_20, PK00802.1_2, PK21544.1, PK16805.1, PK26322.1_2, PK06693.1_5, PK08529.2, PK10357.2, PK26322.1, PK23561.1_2, PK24004.1, PK22366.1_7, PK04504.1_2, PK25644.1, PK06001.1, PK07374.1, PK17021.1_6, PK02790.1, PK27070.1_398, PK10094.1_2, PK11324.1, PK22699.1, PK09584.4, PK23561.1, PK08806.1_4,
PK27070.1_473, PK05678.1_4, PK12823.1_2, PK14649.1_3, PK23561.1_3, PK10440.2_2, PK16059.1, PK10285.1_3, PK04094.1_3, PK09451.1, PK05222.1_3, PK10853.1_2, PK22366.1_17, PK09620.1_3, PK20683.1_12, PK05247.1_26, PK27986.1, PK12562.1_4, PK15582.2_3, PK14782.5, PK06840.1_2, PK16027.1, PK04941.1_4, PK02342.1, PK01927.1_4,
PK09335.1, PK24319.1, PK00069.4_3, PK11063.2_2, PK00659.2, PK01694.1, PK22434.1_2, PK12146.2_2, PK25779.1, PK14782.6, PK09857.2_3, PK12152.1, PK10360.2_2, PK16152.1, PK05376.2, PK25840.1_2, PK08670.1_3, PK28848.1_2, PK07231.1_8, PK17030.1_2, PK16679.1, PK24576.1_3, PK17970.1_6, PK23120.1_2, PK26798.1_4,
PK04152.1_3, PK01694.2, PK13814.1, PK19648.1, PK06896.8, PK27288.1_2, PK00264.1, PK03216.1, PK01588.1, PK15248.1_2, PK21097.1_2, PK21783.1, PK17493.2, PK29283.1_3, PK06175.1, PK04737.2_2, PK16299.1_293, PK17344.1, PK14195.1_2, PK27070.1_132, PK05247.1_22, PK04696.1, PK17914.1_3, PK25593.1_4, PK00738.1_2,
PK02611.1_9, PK09408.2_3, PK14385.1, PK19173.3_12, PK20340.1_2, PK13471.1_2, PK03342.1, PK02987.2_211, PK26172.1_2, PK12298.1, PK27667.1_2, PK05980.2_3, PK18739.1, PK09697.1_2, PK10838.2, PK06478.1_2, PK18678.1, PK05321.2, PK21097.1, PK06536.1_17, PK29724.1, PK16679.1_2, PK27858.1_2, PK05247.1_13, PK17466.1,
PK15590.1, PK22366.1_12, PK27771.1, PK02987.2_238, PK03228.10, PK10292.2, PK03836.1_3, PK04797.2, PK01387.1, PK13311.1_3, PK02987.4_215, PK11923.1, PK28850.1, PK03428.1_2, PK11188.2, PK12152.1_2, PK19289.2, PK02372.1_2, PK04693.1, PK00600.1_5, PK11962.2_2, PK02219.2, PK27070.1_599, PK16352.2, PK11096.1,
PK17264.1_2, PK22673.1_2, PK29192.1, PK05247.1_28, PK00018.1_2, PK03131.1_2, PK18250.2, PK13593.1, PK01731.1, PK20489.1, PK28931.1_2, PK11544.2_2, PK28144.1, PK11096.2, PK05871.1_3, PK20040.1_5, PK27288.1, PK09576.2, PK15078.1_5, PK16299.1_234, PK03216.1_2, PK00690.1_2, PK29868.1, PK02640.5, PK08637.1_2,
PK29372.1_3, PK11622.1_2, PK21531.2_2, PK07900.2_7, PK06175.2, PK15266.1_2, PK14245.1, PK24576.1, PK14006.1_9, PK22192.1_2, PK13776.3, PK01428.3_2, PK12255.4, PK09192.1, PK10903.3, PK01204.1, PK21899.1_3, PK13029.1, PK25691.1_4, PK20340.1_3, PK25801.1, PK27070.1_435, PK04941.1_3, PK16059.1_2, PK27413.1,
PK14063.3, PK10853.1, PK09850.1, PK15248.1, PK08775.1_2, PK09408.4_6, PK02351.2, PK18795.1, PK11516.1, PK24237.1, PK01487.1_498, PK04737.2, PK19680.1, PK15630.1, PK00220.1_2, PK07930.1_7, PK04730.1, PK00489.1_2, PK02486.1, PK02100.1, PK11023.1, PK16155.1_2, PK05871.1_7, PK14960.1_2, PK09697.1,
PK20537.1_3, PK05916.1_3, PK19680.1_2, PK05222.1, PK10781.2, PK03411.1, PK09597.1, PK13609.1_2, PK03399.1_2, PK23356.1, PK28418.1_79, PK17122.1_2, PK10154.1, PK07301.3, PK14828.1, PK29105.1, PK21566.1_4, PK05464.1, PK03836.2_3, PK29508.1, PK08823.3_2, PK03891.1, PK05871.1_4, PK24899.1_2, PK22366.1_9,
PK01206.1, PK11156.1, PK26746.1, PK16352.1_3, PK04007.1, PK07193.1, PK03767.1, PK07391.1_3, PK05866.2_2, PK15269.1_2, PK05464.1_2, PK09850.2, PK23889.1, PK11204.1_2, PK24619.1, PK02038.1, PK23268.1_2, PK04770.1_4, PK25377.1, PK14417.1, PK00013.2_2, PK29536.1, PK00211.1, PK12638.2, PK28242.1_5,
PK24293.1, PK29272.1_3, PK05247.1_19, PK09335.1_3, PK27790.1, PK11581.1, PK02527.1, PK02987.2_177, PK23661.1, PK06370.2, PK05247.1_4, PK26172.1_3, PK20612.1_2, PK01802.1_2, PK16202.1, PK23231.1, PK15565.1, PK02278.3, PK22366.1, PK28976.1, PK09153.1_3, PK03399.1_3, PK00709.1, PK20683.1_3, PK06175.1_2,
PK00180.1_2, PK06991.1, PK06347.1, PK08037.1_2, PK27423.1, PK25644.1_2, PK06484.1_2, PK26982.1_2, PK17477.1, PK06549.1, PK09275.2, PK08123.2, PK23134.1_2, PK28641.1_2, PK29442.1_3, PK12326.3, PK15917.1_3, PK10547.1, PK09153.1_2, PK28621.1_5, PK11731.1_2, PK23813.1, PK20948.1_4, PK05318.1_2, PK10891.1,
PK24760.2_2, PK14548.1_22, PK23387.1_2, PK27533.1_2, PK24177.1, PK09408.4_2, PK17615.1, PK16120.1, PK03779.1, PK22794.1_2, PK28770.1, PK25195.2, PK01780.1_3, PK29579.1_2, PK08260.1_2, PK21599.1_3, PK03208.1, PK14318.3, PK06214.1, PK24865.1, PK12852.1_2, PK15218.1, PK11516.1_2, PK02987.4_279, PK29474.1,
PK08037.1_3, PK01487.1_229, PK20529.1, PK15514.1_2, PK17147.1_3, PK01783.2_2, PK08637.1_3, PK10781.1, PK03682.2_2, PK08833.1, PK11323.2, PK17176.1, PK16299.1_316, PK02547.1_2, PK12157.1, PK05247.1_6, PK18558.1_6, PK12197.1_3, PK10702.1_3, PK15590.1_2, PK18526.1_2, PK00503.1, PK05980.1_2, PK22673.1_4, PK22894.1,
PK28330.1, PK11305.1_2, PK00192.1_2, PK09857.2_2, PK14670.2, PK06614.4_183, PK22366.1_3, PK13471.1_3, PK16902.1_2, PK22184.1, PK08656.2, PK17552.1, PK05247.1_3, PK16299.1_380, PK29169.1_2, PK11188.1, PK09382.1, PK25834.1_36, PK28848.1, PK05021.1, PK00139.1_3, PK16675.1, PK19011.1, PK01038.4_4, PK01015.2_2,
PK07231.2, PK17862.1, PK27667.1_3, PK20453.1_3, PK10182.3_2, PK05544.1, PK22366.1_20, PK17428.1_12, PK08066.1_3, PK22592.1, PK27790.1_2, PK12667.2, PK12512.1, PK00018.4, PK01633.1_5, PK07979.1_2, PK25099.1, PK16381.2, PK05604.1_4, PK16059.1_3, PK22323.1_2, PK15416.1, PK22366.1_2, PK05958.1, PK22525.1,
PK08122.1_2, PK28621.1_4, PK00202.7_5, PK00203.1, PK20807.1_4, PK08123.1_2, PK01796.3, PK27986.1_3, PK02031.4, PK17265.1, PK27070.1_162, PK04316.3, PK27752.1_2, PK02151.2, PK17970.1_4, PK29567.1_4, PK29853.1, PK17368.2, PK21119.1, PK29853.1_2, PK04007.1_5, PK27070.1_630, PK03813.1_2, PK12528.1_3, PK07621.3,
PK05678.1_3, PK27149.1, PK28972.1, PK20658.2_2, PK19950.1, PK29829.1_2, PK05955.2, PK13271.1_2, PK29848.1, PK23753.1, PK02226.1_2, PK17347.1, PK19566.1, PK23197.1, PK03798.1_3, PK18366.1_2, PK29628.1, PK21532.1_2, PK29283.1, PK17668.1_2, PK20079.1_2, PK01688.1, PK23912.1, PK05980.1_3, PK08775.1,
PK26160.1_2, PK09485.1_3, PK13112.1, PK03947.1, PK16129.1, PK04007.1_2, PK02987.2_231, PK26211.1, PK12650.1_2, PK07298.1, PK21648.1, PK16059.1_4, PK10996.1, PK18640.1_5, PK09408.4_3, PK13311.1_2, PK14245.2, PK19713.1, PK26484.1, PK00911.3_2, PK20103.1_3, PK24216.2, PK01428.2_2, PK24633.1_3, PK22358.1,
PK15233.2, PK14062.1, PK18795.1_2, PK18985.1_2, PK15467.1_3, PK06484.2, PK28298.1_3, PK14782.2, PK05294.2_2
